# Vesicle trafficking > endocytic trafficking > ubiquitylated cargo adaptation > cargo deubiquitination > deubiquitinase recruiting protein (BRO1)

Organism: Eucalyptus grandis
Source: MapMan bin assignment (PLAZA 5.0)

Genes assigned to this bin (1):
- LOC104433181 (vacuolar-sorting protein BRO1)

Identifier: 22.4.3.2.2
Parent bin: Vesicle trafficking > endocytic trafficking > ubiquitylated cargo adaptation > cargo deubiquitination
